Tetrahydrofolate biosynthesis in Maribacter aquivivus

Class: Cofactor biosynthesis. Proteins placed by automatic annotation (unreviewed entries).

Sub-pathway: 2-amino-4-hydroxy-6-hydroxymethyl-7,8-dihydropteridine diphosphate from 7,8-dihydroneopterin triphosphate
Step 3 of 4: dihydroneopterin aldolase (EC 4.1.2.25). Genes: SAMN04488007_0781 (A0A1M6KGP5)
  7,8-dihydroneopterin = 6-hydroxymethyl-7,8-dihydropterin + glycolaldehyde [RHEA:10540]

Sub-pathway: 7,8-dihydrofolate from 2-amino-4-hydroxy-6-hydroxymethyl-7,8-dihydropteridine diphosphate and 4-aminobenzoate
Step 1 of 2: dihydropteroate synthase (EC 2.5.1.15). Genes: SAMN04488007_1633 (A0A1M6MKC8)
  (7,8-dihydropterin-6-yl)methyl diphosphate + 4-aminobenzoate = 7,8-dihydropteroate + diphosphate [RHEA:19949]

Sub-pathway: 5,6,7,8-tetrahydrofolate from 7,8-dihydrofolate
Step 1 of 1: dihydrofolate reductase (EC 1.5.1.3). Genes: SAMN04488007_3785 (A0A1M6V2M1)
  (6S)-5,6,7,8-tetrahydrofolate + NADP(+) = 7,8-dihydrofolate + NADPH + H(+) [RHEA:15009]

Not placed at a step:
Other members. Genes: SAMN04488007_1385 (A0A1M6M285)
